Pathway: Cysteine and methionine metabolism - Psychromonas sp. CNPT3
KEGG pathway psy00270
Organism: Psychromonas sp. CNPT3 (Prokaryotes > Bacteria > other Gammaproteobacteria > Psychromonas)
Projected from a reference pathway through KEGG orthologs, so not all of it need apply to this organism.
Class: Metabolism > Amino acid metabolism

Cysteine biosynthesis, serine => cysteine (module M00021, complete in this genome):
1. L-Serine <=> O-Acetyl-L-serine. L-Serine + Acetyl-CoA <=> O-Acetyl-L-serine + CoA (R00586, EC 2.3.1.30). Catalysed by serine O-acetyltransferase: cysE (PCNPT3_02330).
2. O-Acetyl-L-serine + Hydrogen sulfide => L-Cysteine. O-Acetyl-L-serine + Hydrogen sulfide <=> L-Cysteine + Acetate (R00897, EC 2.5.1.47). Catalysed by cysteine synthase: PCNPT3_07105.

Methionine degradation (module M00035, partly present):
1. L-Methionine => S-Adenosyl-L-methionine. Orthophosphate + Diphosphate + S-Adenosyl-L-methionine <=> ATP + L-Methionine + H2O (R00177, EC 2.5.1.6). Catalysed by S-adenosylmethionine synthetase: PCNPT3_01800.
2. S-Adenosyl-L-methionine => S-Adenosyl-L-homocysteine. S-Adenosyl-L-methionine + DNA cytosine <=> S-Adenosyl-L-homocysteine + 5-Methylcytosine in DNA (R04858, EC 2.1.1.37). Catalysed by DNA (cytosine-5)-methyltransferase 1: PCNPT3_09335.
3. S-Adenosyl-L-homocysteine => L-Homocysteine. Reaction R00192. No gene is listed for this step.
4. L-Serine + L-Homocysteine => L-Cystathionine. Reaction R01290. No gene is listed for this step.

Further reactions:
  S-Adenosyl-L-methionine => S-Adenosylmethioninamine. S-Adenosyl-L-methionine + H+ <=> S-Adenosylmethioninamine + CO2 (R00178, EC 4.1.1.50). Catalysed by S-adenosylmethionine decarboxylase: PCNPT3_11055.
  S-Adenosylmethioninamine => 5'-Methylthioadenosine. S-Adenosylmethioninamine + Putrescine <=> 5'-Methylthioadenosine + Spermidine (R01920, EC 2.5.1.16). Catalysed by spermidine synthase: PCNPT3_04195.
  5'-Methylthioadenosine => 5-Methylthio-D-ribose. 5'-Methylthioadenosine + H2O <=> Adenine + 5-Methylthio-D-ribose (R01401, EC 3.2.2.9). Catalysed by adenosylhomocysteine nucleosidase: PCNPT3_08840.
  5'-Methylthioadenosine => S-Methyl-5-thio-D-ribose 1-phosphate. 5'-Methylthioadenosine + Orthophosphate <=> Adenine + S-Methyl-5-thio-D-ribose 1-phosphate (R01402, EC 2.4.2.28). Catalysed by purine-nucleoside/S-methyl-5'-thioadenosine phosphorylase / adenosine deaminase: PCNPT3_02130.
  4-Methylthio-2-oxobutanoic acid => L-Methionine. 4-Methylthio-2-oxobutanoic acid + L-Glutamate <=> L-Methionine + 2-Oxoglutarate (R07396, EC 2.6.1.57). Catalysed by aromatic-amino-acid transaminase: PCNPT3_05960.
  L-Aspartate => 4-Phospho-L-aspartate. ATP + L-Aspartate <=> ADP + 4-Phospho-L-aspartate (R00480, EC 2.7.2.4). Catalysed by aspartate kinase: PCNPT3_11800; bifunctional aspartokinase / homoserine dehydrogenase 1: thrA (PCNPT3_03780).
  4-Phospho-L-aspartate => L-Aspartate 4-semialdehyde. L-Aspartate 4-semialdehyde + Orthophosphate + NADP+ <=> 4-Phospho-L-aspartate + NADPH + H+ (R02291, EC 1.2.1.11). Catalysed by aspartate-semialdehyde dehydrogenase: PCNPT3_05890, PCNPT3_11450.
  L-Aspartate 4-semialdehyde <=> L-Homoserine. L-Homoserine + NAD+ <=> L-Aspartate 4-semialdehyde + NADH + H+ (R01773, EC 1.1.1.3). Catalysed by bifunctional aspartokinase / homoserine dehydrogenase 1: thrA.
  L-Aspartate 4-semialdehyde <=> L-Homoserine. L-Homoserine + NADP+ <=> L-Aspartate 4-semialdehyde + NADPH + H+ (R01775, EC 1.1.1.3). Catalysed by bifunctional aspartokinase / homoserine dehydrogenase 1: thrA.
  S-Adenosyl-L-homocysteine => S-Ribosyl-L-homocysteine. S-Adenosyl-L-homocysteine + H2O <=> S-Ribosyl-L-homocysteine + Adenine (R00194, EC 3.2.2.9). Catalysed by adenosylhomocysteine nucleosidase: PCNPT3_08840.
  5'-Methylthioadenosine => 5'-S-Methyl-5'-thioinosine. 5'-Methylthioadenosine + H2O <=> 5'-S-Methyl-5'-thioinosine + Ammonia (R09660, EC 3.5.4.31). Catalysed by 5-methylthioadenosine/S-adenosylhomocysteine deaminase: PCNPT3_06125.
  S-Inosyl-L-homocysteine => S-Adenosyl-L-homocysteine. S-Adenosyl-L-homocysteine + H2O <=> S-Inosyl-L-homocysteine + Ammonia (R00193, EC 3.5.4.28). Catalysed by 5-methylthioadenosine/S-adenosylhomocysteine deaminase: PCNPT3_06125.
  (S)-2-Aminobutanoate => gamma-L-Glutamyl-L-2-aminobutyrate. ATP + L-Glutamate + (S)-2-Aminobutanoate <=> ADP + Orthophosphate + gamma-L-Glutamyl-L-2-aminobutyrate (R10993, EC 6.3.2.2). Catalysed by glutamate---cysteine ligase: PCNPT3_11790.
  gamma-L-Glutamyl-L-2-aminobutyrate => Ophthalmate. ATP + gamma-L-Glutamyl-L-2-aminobutyrate + Glycine <=> ADP + Orthophosphate + Ophthalmate (R10994, EC 6.3.2.3). Catalysed by glutathione synthase: PCNPT3_03820.
  Mercaptopyruvate => Pyruvate. Mercaptopyruvate + Thioredoxin <=> Hydrogen sulfide + Pyruvate + Thioredoxin disulfide (R03105, EC 2.8.1.2). Catalysed by thiosulfate/3-mercaptopyruvate sulfurtransferase: PCNPT3_06085.
  L-Cysteine <=> D-Cysteine (R00903, EC 5.1.1.10). Catalysed by amino-acid racemase: PCNPT3_04695.
  L-Serine => Dehydroalanine. L-Serine <=> Dehydroalanine + H2O (R00590, EC 4.3.1.17). Catalysed by L-serine dehydratase: PCNPT3_02170.
  O-Phospho-L-serine <=> 3-Phosphonooxypyruvate. O-Phospho-L-serine + 2-Oxoglutarate <=> 3-Phosphonooxypyruvate + L-Glutamate (R04173, EC 2.6.1.52). Catalysed by phosphoserine aminotransferase: PCNPT3_03335.
  3-Phosphonooxypyruvate <=> 3-Phospho-D-glycerate. 3-Phospho-D-glycerate + NAD+ <=> 3-Phosphonooxypyruvate + NADH + H+ (R01513, EC 1.1.1.95). Catalysed by D-3-phosphoglycerate dehydrogenase / 2-oxoglutarate reductase: PCNPT3_10775.
  O-Phospho-L-serine => L-Cysteine. O-Phospho-L-serine + Hydrogen sulfide <=> L-Cysteine + Orthophosphate (R07274, EC 2.5.1.47). Catalysed by cysteine synthase: PCNPT3_07105.
  (2R)-3-Sulfolactate <=> 3-Sulfopyruvate. (2R)-3-Sulfolactate + NAD+ <=> 3-Sulfopyruvate + NADH + H+ (R07136, EC 1.1.1.37). Catalysed by malate dehydrogenase: PCNPT3_02470.

Modules complete in this genome:
  Cysteine biosynthesis, serine => cysteine (M00021)
